Regulon: Araha.0947s0001 targets
Species: Arabidopsis halleri
Database: PlantRegMap
Method: promoter motif matches that lie in conserved elements or pass the FunTFBS conservation filter

Targets with a motif in a conserved element (50):
Araha.2521s0003, Araha.2878s0016, Araha.1911s0001, Araha.37115s0002, Araha.13282s0005, Araha.39079s0005, Araha.1971s0010, Araha.25099s0005, Araha.62897s0003, Araha.26165s0003, Araha.27238s0003, Araha.7538s0004, Araha.3702s0008, Araha.34834s0002, Araha.4416s0001, Araha.1435s0012, Araha.12133s0002, Araha.9462s0005, Araha.6262s0002, Araha.3365s0012, Araha.13184s0003, Araha.4229s0012, Araha.4249s0020, Araha.0550s0028, Araha.6007s0002,
Araha.6262s0001, Araha.1421s0012, Araha.1212s0001, Araha.4056s0014, Araha.1416s0006, Araha.12231s0002, Araha.6834s0001, Araha.34834s0003, Araha.47708s0005, Araha.14540s0003, Araha.4189s0006, Araha.17843s0002, Araha.1061s0014, Araha.34230s0005, Araha.7400s0005, Araha.0034s0002, Araha.4194s0002, Araha.10572s0003, Araha.33049s0005, Araha.17879s0001, Araha.12093s0003, Araha.12133s0001, Araha.8175s0018, Araha.14227s0013, Araha.23164s0004
